# Vesicle trafficking > vesicle tethering > Golgin-mediated tethering > Golgin-type membrane tethering protein *(CASP)

Organism: Solanum tuberosum
Source: MapMan bin assignment (Mercator4 v7, UniTato)

Genes assigned to this bin (1):
- Soltu.DM.06G025180

Identifier: 22.7.10.2
Parent bin: Vesicle trafficking > vesicle tethering > Golgin-mediated tethering
